Glutathione biosynthesis in Streptococcus salivarius K12

Class: Sulfur metabolism. Proteins placed by automatic annotation (unreviewed entries).

Sub-pathway: glutathione from L-cysteine and L-glutamate
Step 1 of 2: glutamate--cysteine ligase (EC 6.3.2.2); glutathione synthase (EC 6.3.2.3). Genes: gshAB (RSSL_00528, J7T4I2)
  L-cysteine + L-glutamate + ATP = gamma-L-glutamyl-L-cysteine + ADP + phosphate + H(+) [RHEA:13285]
  gamma-L-glutamyl-L-cysteine + glycine + ATP = glutathione + ADP + phosphate + H(+) [RHEA:13557]
